Cytoskeleton organisation > microfilament network > actin polymerisation > Arp2/3 actin polymerization initiation complex > component Arp2
Chlamydomonas reinhardtii, MapMan bin assignment (PLAZA 5.0)

Identifier: 20.2.2.1.1
Parent bin: Cytoskeleton organisation > microfilament network > actin polymerisation > Arp2/3 actin polymerization initiation complex

Genes assigned to this bin (1):
- CHLRE_16g687500v5 (uncharacterized protein)
